Chlorophyll degradation in Cucurbita maxima

Class: Porphyrin-containing compound metabolism. Proteins placed by automatic annotation (unreviewed entries).

Member: chlorophyllase (EC 3.1.1.14). Genes: LOC111499382 (A0A6J1KYL8)
  a chlorophyll + H2O = a chlorophyllide + phytol + H(+) [RHEA:19605]
